A KEGG organism pathway
Organism: Desulfurispirillum indicum (Prokaryotes > Bacteria > Chrysiogenota > Desulfurispirillum)
The steps and any description are KEGG's general ones. This genome's genes are matched to them by orthology.
Only part of this genome's gene assignments is listed here.

Interactions and regulation (reference wiring, genes placed by orthology)
  Cobamide coenzyme activates Selin_2360 [MUT].

Genes
  Selin_2360: methylmalonyl-CoA mutase, large subunit [K01847; EC 5.4.99.2]

Name of this pathway: Cobalamin transport and metabolism - Desulfurispirillum indicum
KEGG pathway din04980
Class: Organismal Systems > Digestive system
